A KEGG organism pathway
Organism: Paracoccus contaminans (Prokaryotes > Bacteria > Alphaproteobacteria > Paracoccus)
Genes are placed on KEGG's reference pathway by orthology. The organism may not use every step.

## Reactions
- Methylphosphonate => alpha-D-Ribose 1-methylphosphonate 5-triphosphate. ATP + Methylphosphonate <=> alpha-D-Ribose 1-methylphosphonate 5-triphosphate + Adenine (R10185, EC 2.7.8.37). Catalysed by alpha-D-ribose 1-methylphosphonate 5-triphosphate synthase subunit PhnL: B0A89_04520; alpha-D-ribose 1-methylphosphonate 5-triphosphate synthase subunit PhnI: B0A89_04535; alpha-D-ribose 1-methylphosphonate 5-triphosphate synthase subunit PhnH: B0A89_04540; alpha-D-ribose 1-methylphosphonate 5-triphosphate synthase subunit PhnG: B0A89_04545.
- alpha-D-Ribose 1-methylphosphonate 5-triphosphate => alpha-D-Ribose 1-methylphosphonate 5-phosphate. alpha-D-Ribose 1-methylphosphonate 5-triphosphate + H2O <=> alpha-D-Ribose 1-methylphosphonate 5-phosphate + Diphosphate (R10186, EC 3.6.1.63). Catalysed by alpha-D-ribose 1-methylphosphonate 5-triphosphate diphosphatase: B0A89_04510.
- alpha-D-Ribose 1-methylphosphonate 5-phosphate => Methane + alpha-D-Ribose 1,2-cyclic phosphate 5-phosphate. alpha-D-Ribose 1-methylphosphonate 5-phosphate + S-Adenosyl-L-methionine + Reduced acceptor <=> alpha-D-Ribose 1,2-cyclic phosphate 5-phosphate + Methane + L-Methionine + 5'-Deoxyadenosine + Acceptor (R10204, EC 4.7.1.1). Catalysed by alpha-D-ribose 1-methylphosphonate 5-phosphate C-P lyase: B0A89_04530.

This pathway is Phosphonate and phosphinate metabolism - Paracoccus contaminans.
KEGG pathway pcon00440
Class: Metabolism > Metabolism of other amino acids
